Organism: Avicennia marina
Source: MapMan bin assignment (PLAZA 5.0)

Genes assigned to this bin (2):
- MSTRG.11036
- MSTRG.22647

MapMan bin: Protein translocation > nucleus > nucleocytoplasmic transport > nuclear pore complex (NPC) > central subcomplex > nucleoporin (NUP35)
Identifier: 23.5.1.1.6.5
Parent bin: Protein translocation > nucleus > nucleocytoplasmic transport > nuclear pore complex (NPC) > central subcomplex
